441162.11 (emmamglass/ProbioticsAndWomensHealth): Reactions with no subsystem
Organism: Burkholderia oklahomensis C6786
125 reactions and 272 genes.
The model names genes by KEGG entries, such as boc:BG90_5272. These are probably homologs, not this organism's own genes.

1. Monocarboxylic acid amide amidohydrolase (rxn06522_c), EC 3.5.1.4
   Monocarboxylic acid amide + H2O <-> Carboxylic acid + NH3  (cytosol)
   Genes: boc:BG90_5272 or boc:BG90_4762 or vei:Veis_0353 or boc:BG90_5511 or mvq:MYVA_1393 or boc:BG90_4340 or boc:BG90_4007 or boc:BG90_424 or lagg:B0E33_10030 or boc:BG90_1726

2. Cyanoglycoside glucohydrolase (rxn32425_c), EC 3.2.1.21
   Cyanoglycoside + H2O <-> Cyanohydrin + D-Glucose  (cytosol)
   Genes: boc:BG90_4768 or now:GBF35_11770 or noa:BKM31_32915 or lxy:O159_27230 or cai:Caci_4651

3. B-Galactosidase (rxn29965_c), EC 3.2.1.108, 3.2.1.23
   D-Glucose + Galactose -> LACT + H2O  (cytosol)
   Genes: asc:ASAC_1390 or lrs:PX52LOC_03356 or nar:Saro_2424

4. acetyl-[acyl-carrier-protein]: malonateS-[acyl-carrier-protein]transferase (rxn14087_c), EC 2.3.1.187
   Malonate + Acetyl-ACP + H+ <-> Acetate + Malonyl-acyl-carrierprotein-  (cytosol)
   Genes: boc:BG90_246

5. Citrate Oxaloacetate-Lyase (Forming Acetate From The Pro-S Carboxymethyl Group Of Citrate) (rxn00265_c), EC 4.1.3.6
   Citrate <-> Acetate + Oxaloacetate  (cytosol)
   Genes: boc:BG90_4668 or boc:BG90_37

6. O3-Acetyl-L-serine acetate-lyase (adding hydrogen sulfide) (rxn33241_c), EC 2.5.1.47, 2.5.1.49
   H2S2O3 + O-Acetyl-L-serine + trdrd <-> Acetate + H+ + Sulfite + L-Cysteine + trdox  (cytosol)
   Genes: boc:BG90_5395 or rpm:RSPPHO_02409 or bps:BPSL1716 or pfla:Pflav_073950 or boc:BG90_3842 or amd:AMED_4762

7. Hydrogen Sulfide Nadp Oxidoreductase (rxn31408_c)
   3 H2O + NADP + H2S <-> NADPH + 5 H+ + Sulfite  (cytosol)
   Genes: boc:BG90_4996 or mtun:MTUNDRAET4_0241.2 or bte:BTH_I0814 or rpc:RPC_0660 or boc:BG90_5195 or sls:SLINC_6323 or bpso:X996_2889 or bte:BTH_II0900

8. Protein biosynthesis (protein_rxn)
   0.5 L-Alanine + 0.25 L-Arginine + 0.5 L-Asparagine + 0.5 L-Aspartate + 0.05 L-Cysteine + 0.25 L-Glutamine + 0.5 L-Glutamate + 0.5 Glycine + 0.05 L-Histidine + 0.5 L-Isoleucine + 0.5 L-Leucine + 0.5 L-Lysine + 0.25 L-Methionine + 0.5 L-Phenylalanine + 0.25 L-Proline + 0.5 L-Serine + 0.5 L-Threonine + 0.05 L-Tryptophan + 0.25 L-Tyrosine + 0.5 L-Valine + H2O + 20 ATP -> Protein biosynthesis + 20 ADP + 20 Phosphate  (cytosol)

9. Biomass Reaction (biomass_GmPos)
   0.4 Protein biosynthesis + 0.15 RNA transcription + 0.05 DNA replication + 0.05 Lipid + 0.2 Cell Wall polymer + 0.2 Cofactor Pool + 20 H2O + 20 ATP -> Biomass + 20 ADP + 20 Phosphate  (cytosol)

10. ethanol:quinone oxidoreductase (rxn16323_c), EC 1.1.5.5
   Ethanol + Q <-> Acetaldehyde + QH2  (cytosol)
   Genes: rgi:RGI145_21870 or bcm:Bcenmc03_5949 or pkr:AYO71_03350 or bcn:Bcen_1294

11. 2-Methyl-3-oxopropanoate:NAD+ oxidoreductase (CoA-propanoylating) (rxn00671_c), EC 1.2.1.27
   3-Oxo-2-methylpropanoate + NAD + CoA <-> NADH + CO2 + Propionyl-CoA  (cytosol)
   Genes: buu:WS70_00465 or buu:WS70_20495 or boc:BG90_5748

12. 3'(2'),5'-BISPHOSPHATE-NUCLEOTIDASE-RXN (rxn32810_c), EC 3.1.3.7
   Adenosine 3-5-bisphosphate + H2O -> Phosphate + AMP  (cytosol)
   Genes: boc:BG90_2845 or dal:Dalk_2742 or kst:KSMBR1_2007 or haer:DU502_01425

13. 2-dehydro-L-idonate:NADP+ 5-oxidoreductase (rxn15833_c), EC 1.1.1.274
   2-Dehydro-D-galactonate + NADP <-> 2,5-diketo-D-gluconate + NADPH + H+  (cytosol)
   Genes: halr:EFA46_003105 or svl:Strvi_6015

14. N-Acetylmuramoyl-Ala amidohydrolase (rxn02875_c), EC 3.5.1.28
   N-Acetylmuramoyl-Ala + H2O <-> N-Acetyl-D-muramoate + L-Alanine  (cytosol)
   Genes: roc:HF520_02550 or asb:RATSFB_0177 or btq:BTQ_4165 or bae:BATR1942_03870 or bok:DM82_5802 or boc:BG90_4549 or boc:BG90_4852 or laqu:R2C4_11490 or ssr:SALIVB_1124 or bok:DM82_248

15. Pled (rxn26310_c), EC 2.7.7.65
   2 GTP <-> cdiGMP + 2 PPi + 2 H+  (cytosol)
   Genes: caby:Cabys_1654 or psl:Psta_1656 or daa:AKL17_2771 or mai:MICA_2186 or bur:Bcep18194_C6727 or gen:GM3709_169 or hadh:FRZ61_30520 or mzi:HWN40_06070 or mbu:Mbur_2108 or samy:DB32_004695 or ade:Adeh_2393 or azz:DEW08_19450 or msd:MYSTI_04949 or gba:J421_2715 or rpod:E0E05_07375 or dei:C4375_17490 or jag:GJA_1483 or mpar:F7D14_01215 or syz:MYO_12290 or kst:KSMBR1_1896 or mpy:Mpsy_1340 or afw:Anae109_2257 or acp:A2cp1_2397 or oac:Oscil6304_4539 or acp:A2cp1_3625 or pgo:FSB84_16470 or scl:sce2847 or ecog:FIV45_08635 or agi:FSB73_00360 or vma:VAB18032_08270 or tjr:TherJR_1765 or hbv:ABIV_2657 or agv:OJF2_49420 or ccro:CMC5_062170 or dpr:Despr_2358 or nko:Niako_5000 or smiz:4412673_01428 or sbx:CA265_01480 or mme:Marme_1643

16. Phosphodiesterase (Misleading) (rxn26073_c), EC 3.1.4.52
   H2O + cdiGMP <-> 5'-Phosphoguanylyl(3'->5')guanosine + H+  (cytosol)
   Genes: eal:EAKF1_ch0017 or gxl:H845_1457 or vmi:AL543_17565 or kre:GWK63_13785

17. Aconitate Hydratase, Glyoxysome (rxn35518_c), EC 4.2.1.3
   Citrate <-> Isocitrate  (cytosol)
   Genes: boc:BG90_4665 or hyf:DTO96_101282 or hjo:AY555_04600

18. glutathione-disulfide reductase (rxn34789_c), EC 1.8.1.7
   NADH + H+ + Oxidized glutathione <-> NAD + 2 GSH  (cytosol)
   Genes: boc:BG90_1304 or mzh:Mzhil_1631

19. 4-amino-4-deoxy-alpha-L-arabinopyranosyl ditrans,octacis-undecaprenyl phosphate:KDO2-lipid A 4-amino-4-deoxy-alpha-L-arabinopyranosyltransferase (rxn16623_c), EC 2.4.2.43
   kdo2-lipid a + Undecaprenyl phosphate alpha-L-Ara4N <-> alpha-Kdo-(2->4)-alpha-Kdo-(2->6)-[4-P-L-Ara4N]-lipid A + (2Z,6Z,10Z,14Z,18Z,22Z,26Z,30Z,34E,38E)-3,7,11,15,19,23,27,31,35,39,43-undecamethyltetratetraconta-2,6,10,14,18,22,26,30,34,38,42-undecaen-1-yl phosphate  (cytosol)
   Genes: sniv:SFSGTM_08810 or pvd:CFBP1590_0591

20. UDP-glucose:ditrans,octacis-undecaprenyl-phosphate glucose phosphotransferase (rxn16485_c), EC 2.7.8.31
   (2Z,6Z,10Z,14Z,18Z,22Z,26Z,30Z,34E,38E)-3,7,11,15,19,23,27,31,35,39,43-undecamethyltetratetraconta-2,6,10,14,18,22,26,30,34,38,42-undecaen-1-yl phosphate + UDP-glucose <-> alpha-D-Glucopyranosyl-diphospho-ditrans,octacis-undecaprenol + UMP  (cytosol)
   Genes: bbt:BBta_1068 or psuw:WQ53_08570

21. Undecaprenyl Phosphate-Alpha-L-Ara4N Transferase (rxn22826_c), EC 2.4.2.43
   Lipid IV(A) + Undecaprenyl phosphate alpha-L-Ara4N <-> Lipid IIA + (2Z,6Z,10Z,14Z,18Z,22Z,26Z,30Z,34E,38E)-3,7,11,15,19,23,27,31,35,39,43-undecamethyltetratetraconta-2,6,10,14,18,22,26,30,34,38,42-undecaen-1-yl phosphate  (cytosol)
   Genes: sniv:SFSGTM_08810 or pvd:CFBP1590_0591

22. Undecaprenyl Phosphate-Alpha-L-Ara4N Transferase (rxn22827_c), EC 2.4.2.43
   kdo2-lipid iva + Undecaprenyl phosphate alpha-L-Ara4N <-> 4'-alpha-L-Ara4N-alpha-KDO-(2->4)-alpha-KDO-(2->6)-lipid IVA + (2Z,6Z,10Z,14Z,18Z,22Z,26Z,30Z,34E,38E)-3,7,11,15,19,23,27,31,35,39,43-undecamethyltetratetraconta-2,6,10,14,18,22,26,30,34,38,42-undecaen-1-yl phosphate  (cytosol)
   Genes: sniv:SFSGTM_08810 or pvd:CFBP1590_0591

23. tRNA-guanine:queuine tRNA-ribosyltransferase (rxn06485_c), EC 2.4.2.29
   Base Q + tRNA guanine <-> tRNA queuine + Guanine  (cytosol)
   Genes: bok:DM82_2536 or dex:HWD60_19000

24. (S)-2-Acetolactate pyruvate-lyase (carboxylating) (rxn34626_c), EC 2.2.1.6
   2-Hydroxyethyl-ThPP + Pyruvate <-> TPP + (2S)-2-hydroxy-2-methyl-3-oxobutanoate  (cytosol)
   Genes: bma:BMA1847 or boc:BG90_409 or rub:GBA63_11955 or bok:DM82_6168 or boc:BG90_1644 or boc:BG90_6084 or boc:BG90_5520

25. (S)-2-Aceto-2-hydroxybutanoate pyruvate-lyase (carboxylating) (rxn31792_c), EC 2.2.1.6
   2-Oxobutyrate + 2-Hydroxyethyl-ThPP <-> 2-Aceto-2-hydroxybutanoate + TPP  (cytosol)
   Genes: bma:BMA1847 or boc:BG90_409 or rub:GBA63_11955 or bok:DM82_6168 or boc:BG90_1644 or boc:BG90_6084 or boc:BG90_5520

26. 2-Acetolactate pyruvate-lyase (carboxylating) (rxn33391_c), EC 2.2.1.6
   Pyruvate + 2-Hydroxyethyl-ThPP <-> TPP + ALCTT  (cytosol)
   Genes: bma:BMA1847 or boc:BG90_409 or rub:GBA63_11955 or bok:DM82_6168 or boc:BG90_1644 or boc:BG90_6084 or boc:BG90_5520

27. ATP:sedoheptulose 1-phosphotransferase (rxn15430_c), EC 2.7.1.3
   beta-D-Sedoheptulose + ATP <-> Sedoheptulose 1-phosphate + ADP + H+  (cytosol)
   Genes: ghl:GM160_00165

28. dTDPglucose 4-epimerase (rxn32605_c), EC 5.1.3.2
   dTDPglucose <-> dTDP-galactose  (cytosol)
   Genes: tmb:Thimo_3138 or frn:F1C15_08370 or plv:ERIC2_c29000 or erf:FIU90_05980 or boc:BG90_2403 or rub:GBA63_06950 or parb:CJU94_01785

29. menaquinol:O2 oxidoreductase (H+-transporting) (rxn16334_c), EC 1.10.3.12
   O2 + 2 Menaquinol <-> 2 H2O + 2 mql7  (cytosol)
   Genes: say:TPY_0367 or kyr:CVV65_10440 or pnp:IJ22_01680 or pprt:ET464_14165 or bbe:BBR47_11920

30. UDP-N-acetyl-D-glucosamine:protein-O-beta-N-acetyl-D-glucosaminyl transferase (rxn16520_c), EC 2.4.1.255
   [Protein]-L-serine + UDP-N-acetylglucosamine <-> [Protein]-3-O-(N-acetyl-D-glucosaminyl)-L-serine + UDP  (cytosol)
   Genes: mrm:A7982_07195 or htq:FRZ44_11400 or hadh:FRZ61_11600 or tni:TVNIR_0118

31. Methanol Hydrogen Peroxide Oxidoreductase (rxn31397_c), EC 1.11.1.21, 1.11.1.6, 1.11.1.7
   Methanol + H2O2 -> 2 H2O + Formaldehyde  (cytosol)
   Genes: boc:BG90_3932 or boc:BG90_2202 or rsa:RSal33209_0845

32. [enzyme]-S-sulfanylcysteine:tRNA-uridine sulfurtransferase(ATP-hydrolysing) (rxn14132_c), EC 2.8.1.4
   tRNA uridine + C15812 + ATP <-> tRNA containing s2U + C15811 + PPi + AMP  (cytosol)
   Genes: bok:DM82_2559 or fph:Fphi_1863 or rxy:Rxyl_1354

33. Pyridoxal-Dependent Decarboxylase Family Protein (rxn04374_c), EC 4.1.2.27
   Sphingosine 1-phosphate + 2 H+ <-> Hexadecanal + Phosphoethanolamine  (cytosol)
   Genes: boc:BG90_4331

34. (FeFe)-hydrogenase (rxn35454_c), EC 1.12.7.2, 1.12.99.-
   2 H+ + 2 Reducedferredoxin <-> 2 Oxidizedferredoxin + H2  (cytosol)
   Genes: abi:Aboo_0673 or hut:Huta_2227 or atm:ANT_22050 or cpo:COPRO5265_0933 or teu:TEU_02005

35. 2-oxoglutarate synthase (rxn31312_c), EC 1.2.7.3
   CO2 + H+ + Succinyl-CoA + Reducedferredoxin <-> CoA + 2-Oxoglutarate + Oxidizedferredoxin  (cytosol)
   Genes: drm:Dred_0049

36. Zeta Carotene Hydrogen Donor Oxygen Oxidoreductase (rxn31452_c)
   Neurosporene + H2 -> zeta-Carotene  (cytosol)
   Genes: bok:DM82_2998

37. 4-Carboxy-4-hydroxy-2-oxoadipate hydro-lyase (rxn03272_c), EC 4.2.1.80
   4-Carboxy-4-hydroxy-2-oxoadipate <-> 4-Carboxy-2-oxo-3-hexenedioate + H2O  (cytosol)
   Genes: boc:BG90_5381

38. 4-Carboxy-2-oxo-3-hexenedioate delta2,delta4-2-oxo,delta3-isomerase (rxn03092_c), EC 5.3.3.10
   4-Carboxy-2-oxo-3-hexenedioate <-> 4-Carboxy-2-hydroxyhexa-2,4-dienedioate  (cytosol)
   Genes: bok:DM82_4775

39. Plastoquinol:oxidized-plastocyanin oxidoreductase (rxn12059_c), EC 1.10.9.1
   Plastoquinol-9 + 2 Oxidized plastocyanin <-> Plastoquinone A + 2 Reduced plastocyanin + 2 H+  (cytosol)
   Genes: dms:E8L03_07185 or cthm:CFE_0594

40. Plastoquinol:oxidized-plastocyanin oxidoreductase (rxn11995_c), EC 1.10.9.1
   Plastoquinol-1 + 2 Oxidized plastocyanin <-> Plastoquinone-1 + 2 H+ + 2 Reduced plastocyanin  (cytosol)
   Genes: dms:E8L03_07185 or cthm:CFE_0594

41. ATP:N-acetyl-D-glucosamine 1-phosphotransferase (rxn15882_c), EC 2.7.1.162
   ATP + N-Acetyl-beta-D-glucosamine <-> 2-acetamido-2-deoxy-1-O-phosphonato-alpha-D-glucopyranose + ADP + H+  (cytosol)
   Genes: mbas:ALGA_0544 or boc:BG90_936 or ngl:RG1141_CH40130

42. xylitol:oxygen oxidoreductase (rxn04950_c), EC 1.1.3.41
   Xylitol + O2 -> Xylose + H2O2  (cytosol)
   Genes: sald:FVA74_03270

43. ATP:adenylylsulfate 3'-phosphotransferase (rxn03372_c), EC 2.7.1.25
   ATP + Adenylylselenate <-> 3'-Phosphoadenylylselenate + ADP + H+  (cytosol)
   Genes: rpt:Rpal_0824 or rha:RHA1_ro01267 or xcz:EBN15_14710 or boc:BG90_2749 or pmob:HG718_01310 or brk:CWS35_01960 or nio:NITINOP_1277 or boc:BG90_2897

44. R05659 (rxn15544_c)
   2-Inosose -> D-2,3-Diketo 4-deoxy-epi-inositol + H2O  (cytosol)
   Genes: boc:BG90_3656

45. Acylphosphatase (rxn34191_c), EC 3.6.1.7
   1,3-Bisphospho-D-glycerate + H2O -> Phosphate + H+ + 3-Phosphoglycerate  (cytosol)
   Genes: bok:DM82_4153

46. Udp Glucose Nad 6 Oxidoreductase (rxn31394_c)
   H2O + NAD + UDP-glucose -> UDPglucuronate + NADH + 4 H+  (cytosol)
   Genes: boc:BG90_4556 or boc:BG90_2576

47. NADH:(quinone-acceptor) oxidoreductase (rxn06429_c), EC 1.6.5.2
   Vitamin K + NADH + H+ <-> Reduced Vitamin K + NAD  (cytosol)
   Genes: bok:DM82_976 or acx:Achr_4930 or dat:HRM2_16600 or boc:BG90_1757 or esj:SJ05684_b55300 or poa:CW731_02820 or dgi:Desgi_2643

48. 1.3.1.10-RXN (rxn37889_c), EC 1.3.1.104, 1.3.1.39
   Acyl-[acyl-carrier protein] + NADP <-> trans-2,3-Dehydroacyl-[acyl-carrier protein] + NADPH + H+  (cytosol)
   Genes: boc:BG90_2927 or boc:BG90_5780 or bpf:BpOF4_10865

49. CTP:tRNA cytidylyltransferase (rxn16221_c), EC 2.7.7.72
   tRNA with a 3' cytidine + CTP <-> tRNA with a 3' CC + PPi + H+  (cytosol)
   Genes: bbat:Bdt_1797 or asac:ATHSA_1830 or dtu:Dtur_1497 or boc:BG90_1358 or tbd:Tbd_2360 or xop:PXO_04446

50. ATP:tRNA adenylyltransferase (rxn16223_c), EC 2.7.7.72
   tRNA with a 3' CC + ATP <-> tRNA with a 3' CCA end + PPi + H+  (cytosol)
   Genes: bbat:Bdt_1797 or asac:ATHSA_1830 or dtu:Dtur_1497 or boc:BG90_1358 or tbd:Tbd_2360 or xop:PXO_04446

51. All-Trans-8'-Apo-Beta-Carotenal:Oxygen 15,15'-Oxidoreductase (Bond-Cleaving) (rxn16443_c), EC 1.13.11.75, 1.14.99.41
   8'-Apo-beta-caroten-8'-al + O2 -> (2E,4E,6E)-2,6-Dimethylocta-2,4,6-trienedial + Retinal  (cytosol)
   Genes: glj:GKIL_0836

52. Malate Oxidase (rxn20161_c), EC 1.1.3.3
   O2 + L-Malate -> H2O2 + Oxaloacetate  (cytosol)
   Genes: acad:UA74_05540 or acti:UA75_05545

53. rxn03282 (rxn03282_c), EC 1.1.1.1
   5beta-Cholestane-3alpha,7alpha,26-triol + NAD <-> NADH + H+ + 3alpha,7alpha-Dihydroxy-5beta-cholestan-26-al  (cytosol)
   Genes: reh:H16_B0517 or xom:XOO1325 or std:SPPN_10495 or rpb:RPB_1148 or rpa:RPA2018

54. 3alpha,7alpha-Dihydroxy-5beta-cholestan-26-al:NAD+ oxidoreductase (rxn33557_c), EC 1.2.1.3
   3alpha,7alpha-Dihydroxy-5beta-cholestan-26-al + H2O + NAD <-> 3alpha,7alpha-Dihydroxy-5beta-cholestanate + NADH + 2 H+  (cytosol)
   Genes: bxe:Bxe_A0172 or sld:T261_0279 or bok:DM82_450 or boc:BG90_3256 or bok:DM82_5641

55. Acetaldehyde oxime hydro-lyase (rxn02030_c), EC 4.99.1.5
   Aldoxime <-> R-CN + H2O  (cytosol)
   Genes: noh:G5V57_16060

56. Fadh2:Nad+ Oxidoreductase (rxn08458_c), EC 1.5.1.37
   NADH + FAD + H+ <-> NAD + FADH2  (cytosol)
   Genes: boc:BG90_4336 or lae:LBAT_1462

57. Reduced-Riboflavin:Nad+ Oxidoreductase (rxn08521_c), EC 1.5.1.30, 1.5.1.41
   Riboflavin + NADH + 2 H+ <-> Reduced riboflavin + NAD  (cytosol)
   Genes: boc:BG90_4336 or lae:LBAT_1462

58. Acyl-CoA:methylmalonyl-CoA C-acyltransferase (decarboxylating, oxoacyl- and enoyl-reducing) (rxn15529_c), EC 2.3.1.111
   Acyl-CoA + NADPH + 4 H+ + L-methylmalonyl-CoA <-> Multi-methyl-branched acyl-CoA + H2O + NADP + CoA + CO2  (cytosol)
   Genes: gti:FXF46_12120

59. (R,R)-Tartrate Carboxy-Lyase (D-Glycerate-Forming) (rxn01285_c), EC 4.1.1.73
   H+ + Tartrate -> CO2 + Glycerate  (cytosol)
   Genes: boc:BG90_4078

60. Dihydrolipoyllysine-Residue (2-Methylpropanoyl)Transferase, Isovaleryl-Coa Forming (rxn35539_c), EC 2.3.1.168
   S-(3-Methylbutanoyl)-dihydrolipoamide + CoA <-> Dihydrolipoamide + Isovaleryl-CoA  (cytosol)
   Genes: boc:BG90_3968

61. Dihydrolipoamide Dehydrogenase (rxn38078_c), EC 1.8.1.4
   NAD + Dihydrolipoamide <-> NADH + H+ + Lipoamide  (cytosol)
   Genes: boc:BG90_2810 or boc:BG90_3566 or bok:DM82_4061 or toc:Toce_0808

62. PYRUVATEDECARB-RXN (rxn38276_c), EC 1.2.4.1
   Lipoamide + Pyruvate + H+ -> CO2 + S-Acetyldihydrolipoamide  (cytosol)
   Genes: boc:BG90_4267 or bok:DM82_5957 or boc:BG90_4266 or ppd:Ppro_1027 or bok:DM82_1904 or spse:SULPSESMR1_03978

63. 3-Methyl-2-Oxobutanoate:Lipoamide Oxidoreductase(Decarboxylating And Acceptor-2-Methylpropanoylating) (rxn30541_c), EC 1.2.4.4
   3-Methyl-2-oxobutanoate + H+ + Lipoamide -> S-(2-Methylpropionyl)-dihydrolipoamide + CO2  (cytosol)
   Genes: boc:BG90_3970 or psub:Pelsub_P0923 or sta:STHERM_c19760 or phm:PSMK_10410 or boc:BG90_3969

64. 2-oxoisovalerate dehydrogenase, putative / 3-methyl-2-oxobutanoate dehydrogenase, putative / branched-chain alpha-keto acid dehydrogenase E1 alpha subunit, putative (rxn31250_c), EC 1.2.4.4
   2-Oxo-3-methylvalerate + H+ + Lipoamide <-> S-(2-Methylbutanoyl)-dihydrolipoamide + CO2  (cytosol)
   Genes: boc:BG90_3970 or psub:Pelsub_P0923 or sta:STHERM_c19760 or phm:PSMK_10410 or boc:BG90_3969

65. Dihydrolipoyllysine-Residue (2-Methylpropanoyl)Transferase, 2-Methylbutanoyl-Coa Forming (rxn35537_c), EC 2.3.1.168
   CoA + S-(2-Methylbutanoyl)-dihydrolipoamide <-> 2-Methylbutyryl-CoA + Dihydrolipoamide  (cytosol)
   Genes: boc:BG90_3968

66. Fructokinase (rxn33497_c), EC 2.7.1.1, 2.7.1.4
   ATP + D-Fructose <-> ADP + H+ + D-fructose-6-phosphate  (cytosol)
   Genes: bok:DM82_3540 or bok:DM82_219 or micg:GJV80_01630

67. Protein N6 Octanoyl Lysine Sulfur Sulfurtransferase (rxn31528_c)
   S-Adenosyl-L-methionine + 2 S + Protein N6-(octanoyl)lysine <-> Protein N6-(lipoyl)lysine + L-Methionine + H+ + 5'-Deoxyadenosine  (cytosol)
   Genes: bok:DM82_3630 or boc:BG90_3194

68. tRNA containing 5-carboxymethylaminomethyl-2-thiouridine:oxygenoxidoreductase (rxn13976_c), EC 1.5.3.-
   tRNA containing cnm5s2U + H2O + O2 <-> tRNA containing 5-aminomethyl-2-thiouridine + H2O2 + Glyoxalate  (cytosol)
   Genes: boc:BG90_1575

69. S-adenosyl-L-methionine:tRNA 5-methylaminomethyl-2-thiouridinemethyltransferase (rxn14216_c), EC 2.1.1.61
   tRNA containing 5-aminomethyl-2-thiouridine + S-Adenosyl-L-methionine <-> tRNA containing 5-methylaminomethyl-2-thiouridylate + S-Adenosyl-homocysteine + H+  (cytosol)
   Genes: boc:BG90_1575

70. precorrin-6Y C5,15-methyltransferase (decarboxylating) (rxn04051_c), EC 2.1.1.132
   2 S-Adenosyl-L-methionine + Cobalt-precorrin 6B <-> Cobalt-precorrin 8 + CO2 + 2 S-Adenosyl-homocysteine + H+  (cytosol)
   Genes: step:IC006_1623

71. Nicotinate Nucleotide Pyrophosphate Phosphoribosyltransferase Carboxylating (rxn31437_c)
   H+ + 5 PRPP + 3 Quinolinate -> 6 PPi + 13 CO + 3 Nicotinate ribonucleotide  (cytosol)
   Genes: bok:DM82_304

72. rxn03431 (rxn03431_c), EC 1.1.2.8
   NA 1986 + Pyrroloquinoline-quinone -> PQQH2 + 2-Propyn-1-al  (cytosol)
   Genes: aol:S58_39380

73. 2-Propyn-1-al:NAD+ oxidoreductase (rxn32956_c), EC 1.2.1.3
   2-Propyn-1-al + H2O + NAD <-> Propynoate + NADH + 2 H+  (cytosol)
   Genes: bxe:Bxe_A0172 or sld:T261_0279 or bok:DM82_450 or boc:BG90_3256 or bok:DM82_5641

74. (5-L-Glutamyl)-Peptide:Se-Methylselenocysteine 5-Glutamyltransferase (rxn06817_c), EC 2.3.2.2
   Se-Methylselenocysteine + (5-L-Glutamyl)-peptide <-> 5-L-Glutamyl-Se-methylselenocysteine + Peptide  (cytosol)
   Genes: hpaz:K756_11830 or amd:AMED_0106 or boc:BG90_900 or boc:BG90_1171 or boc:BG90_5156

75. gamma-glutamyltranspeptidase family protein (rxn31675_c), EC 2.3.2.2
   Leukotriene C4 + H2O <-> LTD4 + 2-Aminoglutaric acid  (cytosol)
   Genes: hpaz:K756_11830 or amd:AMED_0106 or boc:BG90_900 or boc:BG90_1171 or boc:BG90_5156

76. Gamma Glutamyl Beta Aminopropiononitrile Amidohydrolase (rxn31443_c)
   2-Aminoglutaric acid + H+ + L-3-Cyanoalanine -> gamma-Glutamyl-3-aminopropiononitrile + H2O + CO2  (cytosol)
   Genes: hpaz:K756_11830 or amd:AMED_0106 or boc:BG90_900 or boc:BG90_1171 or boc:BG90_5156

77. butyryl-[acyl-carrier protein]:S-adenosyl-L-methioninebutyryltranserase (lactone-forming, methylthioadenosine-releasing) (rxn14232_c), EC 2.3.1.184
   S-Adenosyl-L-methionine + Butyryl-ACP <-> N-Butyryl-L-homoserine lactone + H+ + 5-Methylthioadenosine + ACP  (cytosol)
   Genes: boc:BG90_5537

78. glycerol-3-phosphate acyltransferase (C14:0) (rxn08547_c), EC 2.3.1.15
   Glycerol-3-phosphate + Myristoyl-ACP <-> 1-tetradecanoyl-sn-glycerol 3-phosphate + ACP  (cytosol)

79. 1-tetradecanoyl-sn-glycerol 3-phosphate O-acyltransferase (n-C14:0) (rxn08084_c), EC 2.3.1.51
   1-tetradecanoyl-sn-glycerol 3-phosphate + H+ + Myristoyl-ACP <-> 1,2-ditetradecanoyl-sn-glycerol 3-phosphate + ACP  (cytosol)

80. CDP-Diacylglycerol pyrophostatase (n-C14:0) (rxn08200_c), EC 3.6.1.26
   CDP-1,2-ditetradecanoylglycerol + H2O <-> 1,2-ditetradecanoyl-sn-glycerol 3-phosphate + CMP + H+  (cytosol)

81. diacylglycerol kinase (n-C14:0) (rxn08295_c), EC 2.7.1.107
   ATP + 1,2-Diacyl-sn-glycerol ditetradecanoyl <-> ADP + 1,2-ditetradecanoyl-sn-glycerol 3-phosphate  (cytosol)

82. Melibiose Galactohydrolase (Glc-A) (rxn34775_c)
   H2O + Melibiose <-> Galactose + ALPHA-D-GLUCOSE  (cytosol)
   Genes: bok:DM82_376

83. Glucose 6-Phosphate Dehydrogenase (G6P-A) (rxn35355_c), EC 1.1.1.49
   NADP + 6-O-phosphonato-alpha-D-glucopyranose <-> NADPH + H+ + 6-phospho-D-glucono-1-5-lactone  (cytosol)
   Genes: boc:BG90_2467

84. Se-Adenosylselenohomocysteine hydrolase (rxn03378_c), EC 3.3.1.1
   Se-Adenosylselenohomocysteine + H2O <-> Selenohomocysteine + Adenosine  (cytosol)
   Genes: boc:BG90_1723

85. 4-(phosphonooxy)threonine:NAD oxidoreductase (rxn11663_c), EC 1.1.1.262
   NAD + 4-(Phosphonooxy)-threonine -> NADH + CO2 + 3-Amino-2-oxopropyl phosphate  (cytosol)
   Genes: boc:BG90_933 or rhj:HZY79_12550

86. L-Phenylalanine,Tetrahydrobiopterin:Oxygen Oxidoreductase(4-Hydroxylating) (rxn04989_c), EC 1.14.16.1
   O2 + L-Phenylalanine + Tetrahydrobiopterin -> L-Tyrosine + 4a-Hydroxytetrahydrobiopterin  (cytosol)
   Genes: boc:BG90_1586

87. 4a-hydroxytetrahydrobiopterin hydro-lyase (rxn03236_c), EC 4.2.1.96
   4a-Hydroxytetrahydrobiopterin <-> Dihydrobiopterin + H2O  (cytosol)
   Genes: bok:DM82_3150

88. Atp:L-Selenomethione S-Adenosyltransferase (rxn03264_c), EC 2.5.1.6
   H2O + ATP + Selenomethionine <-> Se-Adenosylselenomethionine + Phosphate + PPi + H+  (cytosol)
   Genes: bok:DM82_3398

89. Histidinol dehydrogenase (rxn28381_c), EC 1.1.1.23
   H2O + 2 NAD + L-Histidinol <-> 2 NADH + 3 H+ + L-Histidine  (cytosol)
   Genes: bok:DM82_2838

90. Peptidoglycan synthesis (peptidoglycan_rxn)
   Undecaprenyl-diphospho-N-acetylmuramoyl-(N-acetylglucosamine)-L-alanyl-gamma-D-glutamyl-L-lysyl-D-alanyl-D-alanine + Undecaprenyl-diphospho-N-acetylmuramoyl--N-acetylglucosamine-L-ala-D-glu-meso-2-6-diaminopimeloyl-D-ala-D-ala + 4 ATP + H2O -> generic peptidoglycan (mass) + Bactoprenyl diphosphate + 0.5 D-Alanine + 4 ADP + 4 Phosphate  (cytosol)

91. Gram positive cell wall biosynthesis (GmPos_cellwall)
   0.05 Teichoic acid + 1.5 generic peptidoglycan (mass) -> Cell Wall polymer  (cytosol)

92. Sodium Pump (rxn18910_c), EC 3.6.3.9, 7.2.2.l
   3 Na+ [extracellular] + H2O [extracellular] + ATP [cytosol] + 2 K+ [extracellular] <-> 2 K+ [cytosol] + 3 Na+ [cytosol] + ADP [cytosol] + Phosphate [cytosol] + H+ [cytosol]

93. DNA replication (dna_rxn)
   dATP + 0.5 dCTP + TTP + 0.5 dGTP + 4 ATP + H2O -> DNA replication + 4 ADP + 4 Phosphate + PPi  (cytosol)

94. Lysophospholipase L1 (2-acylglycerophosphotidate, n-C16:0) (periplasm) (rxn08799_c), EC 3.1.1.5
   1-hexadecanoyl-sn-glycerol 3-phosphate + H2O <-> 2 H+ + Glycerol-3-phosphate + Palmitate  (cytosol)

95. Phosphatidylglycerol synthase (n-C14:0) (rxn09109_c), EC 2.7.8.5
   CDP-1,2-ditetradecanoylglycerol + Glycerol-3-phosphate <-> Phosphatidylglycerophosphate ditetradecanoyl + CMP  (cytosol)

96. Lipid composition (lipid_rxn)
   0.005 Phosphatidylglycerophosphate dihexadecanoyl + 0.005 Diglucosyl-1,2 dimyristoylglycerol + 0.005 Phosphatidylglycerophosphate ditetradecanoyl + 0.005 Phosphatidylglycerol dioctadecanoyl + 0.005 Diglucosyl-1,2 dipalmitoylglycerol + 0.005 Monoglucosyl-1,2 dipalmitoylglycerol + 0.005 Monoglucosyl-1,2 dimyristoylglycerol -> Lipid  (cytosol)

97. Phosphatidylglycerol synthase (n-C16:0) (rxn09111_c), EC 2.7.8.5
   Glycerol-3-phosphate + CDP-1,2-dihexadecanoylglycerol <-> CMP + Phosphatidylglycerophosphate dihexadecanoyl  (cytosol)

98. Lysophospholipase L2 (2-acylglycerophosphotidate, n-C18:0) (rxn08822_c), EC 3.1.1.5
   H2O + 2-octadecanoyl-sn-glycerol 3-phosphate <-> 2 H+ + Glycerol-3-phosphate + ocdca  (cytosol)

99. Phospholipase A1 (phosphatidate, n-C18:0) (periplasm) (rxn09128_c), EC 3.1.1.32
   1,2-dioctadecanoyl-sn-glycerol 3-phosphate + H2O <-> 2-octadecanoyl-sn-glycerol 3-phosphate + H+ + ocdca  (cytosol)

100. RNA transcription (rna_rxn)
   0.5 CTP + 0.5 UTP + 2 ATP + 0.5 GTP + H2O -> RNA transcription + 2 ADP + 2 Phosphate + PPi  (cytosol)

101. myristoyl-UDP-glucosyltransferase (monoglucosyl) (rxn10281_c)
   1,2-Diacyl-sn-glycerol ditetradecanoyl + UDP-glucose <-> Monoglucosyl-1,2 dimyristoylglycerol + UDP  (cytosol)

102. myristoyl-UDP-glucosyltransferase (diglucosyl) (rxn10272_c)
   UDP-glucose + Monoglucosyl-1,2 dimyristoylglycerol <-> UDP + Diglucosyl-1,2 dimyristoylglycerol  (cytosol)

103. diacylglycerol kinase (n-C16:0) (rxn34879_c), EC 2.7.1.107
   1,2-Diacyl-sn-glycerol dihexadecanoyl + ATP <-> ADP + 1,2-dihexadecanoyl-sn-glycerol 3-phosphate  (cytosol)

104. CDP-diacylglycerol synthetase (n-C16:0) (rxn08309_c), EC 2.7.7.41
   1,2-dihexadecanoyl-sn-glycerol 3-phosphate + CTP <-> CDP-1,2-dihexadecanoylglycerol + PPi + H+  (cytosol)

105. palmitoyl-1-acylglycerol-3-phosphate O-acyltransferase (rxn10211_c), EC 2.3.1.51
   Palmitoyl-CoA + 1-hexadecanoyl-sn-glycerol 3-phosphate <-> CoA + 1,2-dihexadecanoyl-sn-glycerol 3-phosphate  (cytosol)

106. Teichoic acid biosynthesis (teichoicacid_rxn)
   N-Acetyl-beta-D-mannosaminyl-1,4-N-acetyl-D- glucosaminyldiphosphoundecaprenol + CDPglycerol -> CMP + Teichoic acid  (cytosol)

107. palmitoyl-UDP-glucosyltransferase (monoglucosyl) (rxn10280_c)
   UDP-glucose + 1,2-Diacyl-sn-glycerol dihexadecanoyl <-> UDP + Monoglucosyl-1,2 dipalmitoylglycerol  (cytosol)

108. palmitoyl-UDP-glucosyltransferase (diglucosyl) (rxn10271_c)
   Monoglucosyl-1,2 dipalmitoylglycerol + UDP-glucose <-> Diglucosyl-1,2 dipalmitoylglycerol + UDP  (cytosol)

109. alcohol dehydrogenase [NAD(P)+] (rxn35957_c), EC 1.1.1.71
   NADP + H+ + Fenchyl alcohol <-> NADPH + (R)-(+)-Citronellal  (cytosol)

110. Aldehyde Dehydrogenase [Nad(P)+] (rxn36480_c), EC 1.2.1.5
   H2O + NAD + (R)-(+)-Citronellal <-> NADH + Decanoate  (cytosol)

111. Palmitoyl-CoA desaturase (n-C16:0CoA -> n-C16:1CoA) (rxn09459_c)
   NADPH + O2 + 2 H+ + Palmitoyl-CoA <-> Hexadecenoyl-CoA + 2 H2O + NADP  (cytosol)

112. Fatty acid oxidation (double bond on even num. carbon), peroxisomal (rxn09470_c)
   7 H2O + 7 NAD + NADPH + 7 O2 + 7 CoA + Hexadecenoyl-CoA <-> 7 NADH + NADP + 8 Acetyl-CoA + 7 H2O2 + 7 H+  (cytosol)

113. acetyl-CoA:phosphinothricin N-acetyltransferase (rxn15875_c), EC 2.3.1.183
   L-2-Amino-4-(hydroxymethylphosphinyl)butanoate + Acetyl-CoA <-> N-Acetylphinothricin + CoA + H+  (cytosol)
   Genes: ag:CAA35093 or strc:AA958_19955

114. Acetyl-Coa Carboxylase (Biotin-Dependent) (rxn34705_c), EC 6.4.1.2
   Acetyl-CoA + Carboxybiotin-carboxyl-carrier protein <-> Malonyl-CoA + Holo-[carboxylase]  (cytosol)
   Genes: bok:DM82_5945 or boc:BG90_5756 or bok:DM82_1843

115. B-Ketoacyl Synthetase (Palmitate, N-C16:0) (rxn05291_c)
   14 NADPH + Acetyl-CoA + 20 H+ + 7 Malonyl-CoA -> 6 H2O + 14 NADP + 8 CoA + 7 CO2 + Palmitate  (cytosol)

116. biotin carboxylase (rxn34708_c), EC 6.3.4.14
   Holo-[carboxylase] + ATP + H2CO3 <-> Carboxybiotin-carboxyl-carrier protein + ADP + Phosphate + H+  (cytosol)
   Genes: bok:DM82_1349 or boc:BG90_3824 or bok:DM82_2648

117. Fatty acid oxidation (octadecanoate) (rxn10106_c)
   8 NADH + PPi + AMP + 9 Acetyl-CoA + 9 H+ + 8 FADH2 -> ocdca + 8 H2O + ATP + 8 NAD + 9 CoA + 8 FAD  (cytosol)

118. Cofactor Pool (cofactor_rxn)
   0.005 Ca2+ + 0.005 BIOT + 0.005 PAN + 0.005 Pyridoxol + 0.005 Folate + 0.005 Nicotinamide + 0.005 ABEE + 0.005 Riboflavin + 0.005 Thiamin + 0.005 Co2+ + 0.005 Mn2+ + 0.005 Mg + 0.005 Na+ + 0.005 Fe2+ + 0.005 K+ + 0.005 Cl- + 0.005 Acetyl-CoA + 0.0005 CoA + 0.0005 FAD + 0.005 NAD + 0.005 NADH + 0.005 NADP + 0.005 NADPH + 0.005 ATP + 0.005 ADP + 0.5 Phosphate + 0.005 PPi + 0.005 GTP + 0.005 GDP -> Cofactor Pool  (cytosol)

119. Fatty acid oxidation (Dodecanoate, Lauric Acid, C12:0) (rxn30478_c)
   5 NADH + PPi + AMP + 6 Acetyl-CoA + 6 H+ + 5 FADH2 -> 5 H2O + ATP + 5 NAD + 6 CoA + 5 FAD + ddca  (cytosol)

120. Fatty acid oxidation (n-C16:0) (rxn10104_c)
   7 NADH + PPi + AMP + 8 Acetyl-CoA + 8 H+ + 7 FADH2 -> 7 H2O + ATP + 7 NAD + 8 CoA + 7 FAD + Palmitate  (cytosol)

121. Nitrite:(acceptor) oxidoreductase (rxn14173_c), EC 1.7.99.4
   Nitrite + 2 Cytochrome c3+ + H2O <-> 2 Cytochrome c2+ + Nitrate + 3 H+  (cytosol)
   Genes: bok:DM82_1916 or boc:BG90_1076 or elp:P12B_c1661 or boc:BG90_2798 or boc:BG90_2799

122. Cytochrome C Oxidase (rxn33884_c), EC 1.7.2.1, 1.9.3.1
   O2 + 4 H+ + 4 Cytochrome c2+ <-> 2 H2O + 4 Cytochrome c3+  (cytosol)
   Genes: bok:DM82_3669 or com:CMT41_14225 or boc:BG90_1134 or bok:DM82_3672 or halo:BWR19_07125 or mvs:MVIS_2677 or fbl:Fbal_2044 or hhy:Halhy_4875 or rhj:HZY79_01585 or boc:BG90_340 or bok:DM82_1563 or mbu:Mbur_0327 or boc:BG90_339 or kim:G3T16_08070 or hbe:BEI_1947

123. Ferrocytochrome C Oxygen Oxidoreductase (rxn31385_c)
   3 O2 + 12 H+ + 4 Cytochrome c2+ <-> 6 H2O + 4 Cytochrome c3+  (cytosol)

124. cardiolipin hydrolase (periplasm, n-C18:0) (rxn08224_c)
   cardiolipin tetraoctadecanoyl + H2O <-> Phosphatidylglycerol dioctadecanoyl + 1,2-dioctadecanoyl-sn-glycerol 3-phosphate  (cytosol)

125. cardiolipin synthase (periplasmic, n-C18:0) (rxn08231_c)
   2 Phosphatidylglycerol dioctadecanoyl <-> Glycerol + cardiolipin tetraoctadecanoyl  (cytosol)

Genes: boc:BG90_5272, boc:BG90_4762, vei:Veis_0353, boc:BG90_5511, mvq:MYVA_1393, boc:BG90_4340, boc:BG90_4007, boc:BG90_424, lagg:B0E33_10030, boc:BG90_1726, bok:DM82_1916, boc:BG90_1076, elp:P12B_c1661, boc:BG90_2798, boc:BG90_2799, boc:BG90_4768, now:GBF35_11770, noa:BKM31_32915, lxy:O159_27230, cai:Caci_4651, boc:BG90_246, rgi:RGI145_21870, bcm:Bcenmc03_5949, pkr:AYO71_03350, bcn:Bcen_1294, buu:WS70_00465, buu:WS70_20495, boc:BG90_5748, boc:BG90_2845, dal:Dalk_2742, kst:KSMBR1_2007, haer:DU502_01425, halr:EFA46_003105, svl:Strvi_6015, roc:HF520_02550, asb:RATSFB_0177, btq:BTQ_4165, bae:BATR1942_03870, bok:DM82_5802, boc:BG90_4549, boc:BG90_4852, laqu:R2C4_11490, ssr:SALIVB_1124, bok:DM82_248, caby:Cabys_1654, psl:Psta_1656, daa:AKL17_2771, mai:MICA_2186, bur:Bcep18194_C6727, gen:GM3709_169, hadh:FRZ61_30520, mzi:HWN40_06070, mbu:Mbur_2108, samy:DB32_004695, ade:Adeh_2393, azz:DEW08_19450, msd:MYSTI_04949, gba:J421_2715, rpod:E0E05_07375, dei:C4375_17490, jag:GJA_1483, mpar:F7D14_01215, syz:MYO_12290, kst:KSMBR1_1896, mpy:Mpsy_1340, afw:Anae109_2257, acp:A2cp1_2397, oac:Oscil6304_4539, acp:A2cp1_3625, pgo:FSB84_16470, scl:sce2847, ecog:FIV45_08635, agi:FSB73_00360, vma:VAB18032_08270, tjr:TherJR_1765, hbv:ABIV_2657, agv:OJF2_49420, ccro:CMC5_062170, dpr:Despr_2358, nko:Niako_5000, smiz:4412673_01428, sbx:CA265_01480, mme:Marme_1643, boc:BG90_4665, hyf:DTO96_101282, hjo:AY555_04600, bbt:BBta_1068, psuw:WQ53_08570, boc:BG90_1304, mzh:Mzhil_1631, sniv:SFSGTM_08810, pvd:CFBP1590_0591, bok:DM82_3669, com:CMT41_14225, boc:BG90_1134, bok:DM82_3672, halo:BWR19_07125, mvs:MVIS_2677, fbl:Fbal_2044, hhy:Halhy_4875, rhj:HZY79_01585, boc:BG90_340, bok:DM82_1563, mbu:Mbur_0327, boc:BG90_339, kim:G3T16_08070, hbe:BEI_1947, bxe:Bxe_A0172, sld:T261_0279, bok:DM82_450, boc:BG90_3256, bok:DM82_5641, boc:BG90_4996, mtun:MTUNDRAET4_0241.2, bte:BTH_I0814, rpc:RPC_0660, boc:BG90_5195, sls:SLINC_6323, bpso:X996_2889, bte:BTH_II0900, bok:DM82_2536, dex:HWD60_19000, bma:BMA1847, boc:BG90_409, rub:GBA63_11955, bok:DM82_6168, boc:BG90_1644, boc:BG90_6084, boc:BG90_5520, boc:BG90_4267, bok:DM82_5957, boc:BG90_4266, ppd:Ppro_1027, bok:DM82_1904, spse:SULPSESMR1_03978, boc:BG90_3970, psub:Pelsub_P0923, sta:STHERM_c19760, phm:PSMK_10410, boc:BG90_3969, ghl:GM160_00165, tmb:Thimo_3138, frn:F1C15_08370, plv:ERIC2_c29000, erf:FIU90_05980, boc:BG90_2403, rub:GBA63_06950, parb:CJU94_01785, asc:ASAC_1390, lrs:PX52LOC_03356, nar:Saro_2424, bok:DM82_1349, boc:BG90_3824, bok:DM82_2648, say:TPY_0367, kyr:CVV65_10440, pnp:IJ22_01680, pprt:ET464_14165, bbe:BBR47_11920, mrm:A7982_07195, htq:FRZ44_11400, hadh:FRZ61_11600, tni:TVNIR_0118, boc:BG90_3932, boc:BG90_2202, rsa:RSal33209_0845, bok:DM82_2559, fph:Fphi_1863, rxy:Rxyl_1354, boc:BG90_2810, boc:BG90_3566, bok:DM82_4061, toc:Toce_0808, boc:BG90_4331, abi:Aboo_0673, hut:Huta_2227, atm:ANT_22050, cpo:COPRO5265_0933, teu:TEU_02005, boc:BG90_5381, eal:EAKF1_ch0017, gxl:H845_1457, vmi:AL543_17565, kre:GWK63_13785, dms:E8L03_07185, cthm:CFE_0594, mbas:ALGA_0544, boc:BG90_936, ngl:RG1141_CH40130, sald:FVA74_03270, rpt:Rpal_0824, rha:RHA1_ro01267, xcz:EBN15_14710, boc:BG90_2749, pmob:HG718_01310, brk:CWS35_01960, nio:NITINOP_1277, boc:BG90_2897, boc:BG90_4668, boc:BG90_37, boc:BG90_3656, bok:DM82_4153, boc:BG90_5395, rpm:RSPPHO_02409, bps:BPSL1716, pfla:Pflav_073950, boc:BG90_3842, amd:AMED_4762, boc:BG90_4556, boc:BG90_2576, ag:CAA35093, strc:AA958_19955, bok:DM82_976, acx:Achr_4930, dat:HRM2_16600, boc:BG90_1757, esj:SJ05684_b55300, poa:CW731_02820, dgi:Desgi_2643, boc:BG90_2927, boc:BG90_5780, bpf:BpOF4_10865, bbat:Bdt_1797, asac:ATHSA_1830, dtu:Dtur_1497, boc:BG90_1358, tbd:Tbd_2360, xop:PXO_04446, glj:GKIL_0836, acad:UA74_05540, acti:UA75_05545, bok:DM82_4775, reh:H16_B0517, xom:XOO1325, std:SPPN_10495, rpb:RPB_1148, rpa:RPA2018, noh:G5V57_16060, boc:BG90_4336, lae:LBAT_1462, gti:FXF46_12120, boc:BG90_4078, bok:DM82_3150, boc:BG90_3968, bok:DM82_3540, bok:DM82_219, micg:GJV80_01630, bok:DM82_5945, boc:BG90_5756, bok:DM82_1843, bok:DM82_3630, boc:BG90_3194, boc:BG90_1575, bok:DM82_304, aol:S58_39380, hpaz:K756_11830, amd:AMED_0106, boc:BG90_900, boc:BG90_1171, boc:BG90_5156, boc:BG90_5537, bok:DM82_376, step:IC006_1623, boc:BG90_2467, boc:BG90_1723, drm:Dred_0049, boc:BG90_933, rhj:HZY79_12550, boc:BG90_1586, bok:DM82_3398, bok:DM82_2838, bok:DM82_2998